Pathway: Other types of O-glycan biosynthesis - Xiphias gladius (swordfish)
KEGG pathway xgl00514
Organism: Xiphias gladius (swordfish) (Eukaryotes > Animals > Fishes > other Teleostei)
Derived from the reference map by orthology, which does not show that the pathway is active here.
Class: Metabolism > Glycan biosynthesis and metabolism

## Reactions
- UDP-alpha-D-galactose + Procollagen 5-hydroxy-L-lysine <=> UDP + 5-(D-Galactosyloxy)-L-lysine-procollagen (R03380, EC 2.4.1.50). Catalysed by collagen beta-1,O-galactosyltransferase: si:ch211-13f8.2 (120798941), colgalt1b (120800611), cercam (120806756), colgalt1a (120807040); lysyl hydroxylase/galactosyltransferase/glucosyltransferase: plod3 (120797240).
- UDP-glucose + 5-(D-Galactosyloxy)-L-lysine-procollagen <=> UDP + 1,2-D-Glucosyl-5-D-(galactosyloxy)-L-lysine-procollagen (R04491, EC 2.4.1.66). Catalysed by lysyl hydroxylase/galactosyltransferase/glucosyltransferase: plod3.
- UDP-N-acetyl-D-galactosamine + [Protein]-L-serine <=> UDP + Tn antigen (R05907, EC 2.4.1.41). Catalysed by polypeptide N-acetylgalactosaminyltransferase: galnt1 (120784238), galnt12 (120786261), 120786539, galnt4 (120786690), galnt14 (120789133), galnt11 (120789888), galnt2 (120791457), galnt18b (120792236), galnt17 (120792393), 120792848, 120793028, galnt16 (120795436), galnt7 (120800005), galnt13 (120801059), galnt3 (120801901), 120801904, 120802471, 120802654, 120803318, galnt6 (120803471), 120804297, galnt9 (120805382).
- UDP-D-galactose + Tn antigen <=> UDP + Thomsen-Friedenreich antigen (R05908, EC 2.4.1.122). Catalysed by glycoprotein-N-acetylgalactosamine 3-beta-galactosyltransferase: c1galt1a (120786241), c1galt1la (120804220), c1galt1lb (120807520); C1GALT1-specific chaperone 1: c1galt1c1 (120785429).
- Dolichyl phosphate D-mannose + [Protein]-L-serine <=> Dolichyl phosphate + G13027 (R07620, EC 2.4.1.109). Catalysed by dolichyl-phosphate-mannose-protein mannosyltransferase: pomt1 (120787498), pomt2 (120795933).
- UDP-D-xylose + G13051 <=> UDP + G03532 (R09290, EC 2.4.2.42). Catalysed by UDP-D-xylose:beta-D-glucoside alpha-1,3-D-xylosyltransferase: gxylt2 (120783448), 120793001, gxylt1b (120801541).
- GDP-L-fucose + [Protein]-L-serine <=> GDP + G13052 (R09295, EC 2.4.1.221). Catalysed by peptide-O-fucosyltransferase: pofut2 (120801194), pofut1 (120803266).
- UDP-N-acetyl-D-glucosamine + G13052 <=> UDP + G13053 (R09296, EC 2.4.1.222). Catalysed by fringe: lfng (120788454), rfng (120794139), mfng (120799844), 120799895.
- CMP-N-acetylneuraminate + G13054 <=> CMP + G05914 (R09297, EC 2.4.3.6). Catalysed by N-acetyllactosaminide alpha-2,3-sialyltransferase (sialyltransferase 6): st3gal3a (120790905), st3gal3b (120798682).
- CMP-N-acetylneuraminate + G13054 <=> CMP + G10982 (R09298, EC 2.4.3.1). Catalysed by beta-galactoside alpha-2,6-sialyltransferase (sialyltransferase 1): st6gal1 (120802949).
- UDP-D-galactose + G13053 <=> UDP + G13054 (R09299, EC 2.4.1.-). Catalysed by beta-1,4-galactosyltransferase 1: b4galt1l (120785455), 120790010; beta-1,4-galactosyltransferase 2: b4galt2 (120799105); beta-1,4-galactosyltransferase 3: si:dkey-199f5.8 (120784194), b4galt3 (120804247).
- UDP-N-acetyl-D-glucosamine + [Protein]-L-serine <=> UDP + G12573 (R09304, EC 2.4.1.255). Catalysed by protein O-GlcNAc transferase: ogt.1 (120785102); EGF domain-specific O-GlcNAc transferase: eogt (120783495).
- UDP-D-glucose + [Protein]-L-serine <=> UDP + G13051 (R09315, EC 2.4.1.376). Catalysed by EGF-domain serine glucosyl/xylosyltransferase: poglut1 (120797979).
- UDP-D-glucose + G13052 <=> UDP + G10981 (R09316, EC 2.4.1.-). Catalysed by UDP-glucose:O-linked fucose beta-1,3-glucosyltransferase: b3glcta (120792065), b3glctb (120802543).
- UDP-D-xylose + G03532 <=> UDP + G10913 (R12637, EC 2.4.2.62). Catalysed by xylosyl alpha-1,3-xylosyltransferase: xxylt1 (120791269).

## Other genes on the map
- pofut4 (120785765): peptide-O-fucosyltransferase [K11257; EC 2.4.1.221]
